# RNA processing > pre-mRNA splicing > U2-type-intron-specific major spliceosome > U5 small nuclear ribonucleoprotein particle (snRNP) > protein factor (snRNP40/U5-40kDa)

Organism: Chenopodium quinoa
Source: MapMan bin assignment (PLAZA 5.0)

Genes assigned to this bin (2):
- AUR62020514
- LOC110727050 (U5 small nuclear ribonucleoprotein 40 kDa protein pseudogene)

Identifier: 16.2.1.4.3
Parent bin: RNA processing > pre-mRNA splicing > U2-type-intron-specific major spliceosome > U5 small nuclear ribonucleoprotein particle (snRNP)
